Cell cycle organisation > organelle division > mitochondrion and peroxisome division > mitochondrial fission factor (NETWORK/ELM1)
Ananas comosus, MapMan bin assignment (PLAZA 5.0)

Identifier: 13.6.2.4
Parent bin: Cell cycle organisation > organelle division > mitochondrion and peroxisome division

Genes assigned to this bin (1):
- LOC109726846 (mitochondrial fission protein ELM1)
